Cobalamine/B12 biosynthesis in Cylindrospermopsis raciborskii N8

Genome GCF_018139025.1 (Cyanobacteriota); 19 of 24 orthologous groups present.

- CysG, Uroporphyrinogen-III C-methyltransferase (COG0007; EC 2.1.1.107): J9B92_RS14160 (WP_057178022.1, 253 aa), J9B92_RS17585 (WP_141303659.1, 240 aa)
- CobF, Precorrin-2 methylase (COG2243; EC 2.1.1.130): J9B92_RS02840 (WP_006278860.1, 234 aa)
- CobJ, Precorrin-3B methylase (COG1010; EC 2.1.1.131): J9B92_RS02835 (WP_211942125.1, 581 aa)
- CobM, Precorrin-4 methylase (COG2875; EC 2.1.1.133;EC 2.1.1.271): J9B92_RS05560 (WP_040008063.1, 257 aa)
- CobK, Precorrin-6x reductase (COG2099; EC 1.3.1.54): J9B92_RS08640 (WP_057177705.1, 259 aa)
- CobL, Precorrin-6B methylase 1 (COG2241; EC 2.1.1.132): J9B92_RS07160 (WP_057178364.1, 404 aa)
- CobL, Precorrin-6B methylase 2 (COG2242; EC 2.1.1.132): J9B92_RS07160 (WP_057178364.1, 404 aa), J9B92_RS10500 (WP_006279087.1, 200 aa)
- CobH, Precorrin-8X methylmutase CbiC/CobH (COG2082; EC 5.4.99.61): J9B92_RS02845 (WP_211942126.1, 209 aa)
- CobB, Cobyrinic acid a,c-diamide synthase (COG1797; EC 6.3.5.9;EC6.3.5.11): J9B92_RS03935 (WP_211942180.1, 480 aa)
- CobN, Cobalamin biosynthesis protein CobN, Mg-chelatase (COG1429; EC 6.6.1.2): J9B92_RS03440 (WP_057178438.1, 1267 aa), J9B92_RS03500 (WP_057178430.1, 1223 aa), J9B92_RS07330 (WP_211942316.1, 1328 aa)
- BtuR, ATP:corrinoid adenosyltransferase (COG2109; EC 2.5.1.17): J9B92_RS00330 (WP_057177334.1, 225 aa), J9B92_RS04545 (WP_006276885.1, 378 aa), J9B92_RS16745 (WP_006278055.1, 178 aa)
- CobQ, Cobyric acid synthase (COG1492; EC 6.3.5.10): J9B92_RS06310 (WP_057177969.1, 501 aa)
- CbiB, Cobalamin biosynthesis protein CobD/CbiB (COG1270; EC 6.3.1.10): J9B92_RS15415 (WP_040007966.1, 328 aa)
- CobU, Adenosyl cobinamide kinase/adenosyl cobinamide phosphate guanylyltransferase (COG2087; EC 2.7.7.62;EC 2.7.1.156): J9B92_RS15580 (WP_057178602.1, 182 aa)
- CobS, Cobalamin synthase CobS (adenosylcobinamide-GDP ribazoletransferase) (COG0368; EC 2.7.8.26): J9B92_RS02725 (WP_115538561.1, 261 aa)
- SirB, Sirohydrochlorin ferrochelatase (COG2138; EC 4.99.1.3): J9B92_RS14155 (WP_057178021.1, 243 aa)
- CbiG, Cobalt-precorrin 5A hydrolase (COG2073; EC 3.7.1.12): J9B92_RS02835 (WP_211942125.1, 581 aa), J9B92_RS09745 (WP_211942511.1, 148 aa)
- CbiD, Cobalt-precorrin-5B methyltransferase (COG1903; EC 2.1.1.195): J9B92_RS08505 (WP_211942427.1, 369 aa)
- CobT, NaMN:DMB phosphoribosyltransferase (COG2038; EC 2.4.2.21): J9B92_RS13630 (WP_211941852.1, 373 aa)
Not found in this genome: CobT2 (COG4547), PduO (COG2096), CobY (COG2266), CbiK (COG4822), CbiZ (COG1865)
